Organism: Ananas comosus
Source: MapMan bin assignment (PLAZA 5.0)

Genes assigned to this bin (1):
- Aco028994

MapMan bin: Redox homeostasis > ascorbate-based redox regulation > ascorbate metabolism > L-galactose biosynthesis pathway > phosphomannose isomerase (PMI)
Identifier: 10.5.6.1.1
Parent bin: Redox homeostasis > ascorbate-based redox regulation > ascorbate metabolism > L-galactose biosynthesis pathway
